AGORA2 Clostridium colicanis 209318: Pyruvate metabolism
Organism: Clostridium colicanis 209318
21 reactions and 28 genes.

1. aldehyde dehydrogenase (aminoacetaldehyde, nad[c]), EC 1.2.1.3
   Aminoacetaldehyde + H2O + NAD+ ⇌ Glycine + 2 H+ + NADH  (cytosol)
   Genes: HMPREF1092_RS11230
   MetaNetX MNXR27865

2. alcohol dehydrogenase (glycerol), EC 1.1.1.1
   D-Glyceraldehyde + H+ + NADH ⇌ Glycerol + NAD+  (cytosol)
   Genes: HMPREF1092_RS09280
   MetaNetX MNXR68334

3. alcohol dehydrogenase (butanol), EC 1.1.1.-
   butanol + NAD+ ⇌ Butanal + H+ + NADH  (cytosol)
   Genes: (HMPREF1092_RS06415 or HMPREF1092_RS02350) and unknown gene
   MetaNetX MNXR15352

4. L-Lactate dehydrogenase, irreversible
   2 Ferricytochrome c + L-lactate → 2 Ferrocytochrome C + 2 H+ + Pyruvate  (cytosol)
   Genes: HMPREF1092_RS03275 or HMPREF1092_RS00415

5. D-Lactate Dehydrogenase, EC 1.1.1.28
   D-lactate + NAD+ ⇌ H+ + NADH + Pyruvate  (cytosol)
   Genes: HMPREF1092_RS03405
   Rhea 16372; KEGG R00704; MetaNetX MNXR101037

6. pyruvate formate lyase, EC 2.3.1.54
   CoA + Pyruvate → Acetyl-CoA + Formate  (cytosol)
   Genes: (HMPREF1092_RS11320 or HMPREF1092_RS13800 or HMPREF1092_RS03255) or (HMPREF1092_RS11315 or HMPREF1092_RS13805 or HMPREF1092_RS03260)
   MetaNetX MNXR4175

7. acetaldehyde dehydrogenase (acetylating), EC 1.2.1.10
   Acetaldehyde + CoA + NAD+ ⇌ Acetyl-CoA + H+ + NADH  (cytosol)
   Genes: HMPREF1092_RS09280
   MetaNetX MNXR353

8. Acetyl-CoA:carbon-dioxide ligase (ADP-forming), EC 6.4.1.2
   Acetyl-CoA + Carboxybiotin-carboxyl-carrier protein → Holocarboxylase (biotin covalent bound to Lys residue of apoC) + Malonyl-CoA  (cytosol)
   Genes: HMPREF1092_RS04135 and HMPREF1092_RS04130
   MetaNetX MNXR48676

9. Pyruvate-flavodoxin oxidoreductase (EC 1.2.7.-), EC 1.2.7.1
   Acetyl-CoA + CO2 + Reduced ferredoxin ⇌ CoA + Oxidized ferredoxin + H+ + Pyruvate  (cytosol)
   Genes: HMPREF1092_RS07455
   MetaNetX MNXR84837

10. pyruvate decarboxylase, EC 4.1.1.1
   H+ + Pyruvate → Acetaldehyde + CO2  (cytosol)
   Genes: HMPREF1092_RS12330 or HMPREF1092_RS13965
   MetaNetX MNXR4550

11. phosphotransacetylase, EC 2.3.1.8
   Acetyl-CoA + phosphate ⇌ Acetyl phosphate + CoA  (cytosol)
   Genes: HMPREF1092_RS04765
   MetaNetX MNXR4502

12. acetate kinase, EC 2.7.2.1
   Acetate + ATP ⇌ Acetyl phosphate + ADP  (cytosol)
   Genes: HMPREF1092_RS03610 or HMPREF1092_RS04770
   MetaNetX MNXR390

13. acylphosphatase (2), EC 3.6.1.7
   Acetyl phosphate + H2O → Acetate + H+ + phosphate  (cytosol)
   Genes: HMPREF1092_RS06815
   MetaNetX MNXR461

14. L-Lactate dehydrogenase (ubiquinone), EC 1.1.2.3
   L-lactate + Ubiquinone-8 → Pyruvate + Ubiquinol-8  (cytosol)
   Genes: HMPREF1092_RS00415 or HMPREF1092_RS03275
   MetaNetX MNXR55668

15. L-Lactate dehydrogenase (menaquinone), EC 1.1.2.3
   L-lactate + Menaquinone 8 → Menaquinol 8 + Pyruvate  (cytosol)
   Genes: HMPREF1092_RS03275 or HMPREF1092_RS00415
   MetaNetX MNXR69304

16. Malic Enzyme (NADP), EC 1.1.1.40
   L-malate + NADP+ → CO2 + NADPH + Pyruvate  (cytosol)
   Genes: HMPREF1092_RS01085 or HMPREF1092_RS10335
   Rhea 18256; KEGG R00216; MetaNetX MNXR101443

17. Methylglyoxal Synthase, EC 4.2.3.3
   Dihydroxyacetone phosphate → methylglyoxal + phosphate  (cytosol)
   Genes: HMPREF1092_RS03360
   Rhea 17940; KEGG R01016; MetaNetX MNXR101551

18. Lactoylglutathione Lyase, EC 4.4.1.5
   Reduced glutathione + methylglyoxal → (R)-S-lactoylglutathionate(1-)  (cytosol)
   Genes: HMPREF1092_RS01055
   Rhea 19072; KEGG R02530; MetaNetX MNXR100355

19. Hydroxyacylglutathione Hydrolase, EC 3.1.2.6
   H2O + (R)-S-lactoylglutathionate(1-) → Reduced glutathione + H+ + D-lactate  (cytosol)
   Genes: HMPREF1092_RS00925 or HMPREF1092_RS06625
   Rhea 25248; KEGG R01736; MetaNetX MNXR100353

20. D-Lactate dehydrogenase irreversible, EC 1.1.2.4, 1.1.2.5
   2 Ferricytochrome c + D-lactate → 2 Ferrocytochrome C + 2 H+ + Pyruvate  (cytosol)
   Genes: HMPREF1092_RS03405
   MetaNetX MNXR68632

21. D-lactate dehydrogenase, EC 1.1.2.4
   D-lactate + Ubiquinone-8 → Pyruvate + Ubiquinol-8  (cytosol)
   Genes: HMPREF1092_RS03405
   MetaNetX MNXR69308